Organism: Drosophila melanogaster
EC: 2.5.1.39

Function:
Catalyzes the prenylation of para-hydroxybenzoate (PHB) with an all-trans polyprenyl group. Mediates the second step in the final reaction sequence of coenzyme Q (CoQ) biosynthesis, which is the condensation of the polyisoprenoid side chain with PHB, generating the first membrane-bound Q intermediate.

Reactions catalysed:
4-Hydroxybenzoic acid + All-trans-hexaprenyl diphosphate => 3-Hexaprenyl-4-hydroxybenzoic acid + Pyrophosphate

Enzyme or complex: 4-hydroxybenzoate polyprenyltransferase, mitochondrial (Coq2, UniProt Q9VHS7)